Pentose phosphate pathway - Selenomonas dianae
KEGG pathway sdia00030
Organism: Selenomonas dianae (Prokaryotes > Bacteria > other Bacillota > Selenomonas)
Genes are placed on KEGG's reference pathway by orthology. The organism may not use every step.
Class: Metabolism > Carbohydrate metabolism

[Pentose phosphate pathway (Pentose phosphate cycle) (module M00004, partly present)]
1. beta-D-Glucose 6-phosphate => D-Glucono-1,5-lactone 6-phosphate. Reaction R02736 or R10907. No gene is listed for this step.
2. D-Glucono-1,5-lactone 6-phosphate => 6-Phospho-D-gluconate. Reaction R02035. No gene is listed for this step.
3. 6-Phospho-D-gluconate => D-Ribulose 5-phosphate. Reaction R01528 or R10221. No gene is listed for this step.
4. D-Ribulose 5-phosphate <=> D-Xylulose 5-phosphate (R01529, EC 5.1.3.1). Catalysed by ribulose-phosphate 3-epimerase: rpe (QU667_03730).
5. From the product of step 3: D-Ribulose 5-phosphate <=> D-Ribose 5-phosphate. D-Ribose 5-phosphate <=> D-Ribulose 5-phosphate (R01056, EC 5.3.1.6). Catalysed by ribose 5-phosphate isomerase B: rpiB (QU667_07710).
6. D-Ribose 5-phosphate + D-Xylulose 5-phosphate <=> Sedoheptulose 7-phosphate + D-Glyceraldehyde 3-phosphate. Sedoheptulose 7-phosphate + D-Glyceraldehyde 3-phosphate <=> D-Ribose 5-phosphate + D-Xylulose 5-phosphate (R01641, EC 2.2.1.1). Catalysed by transketolase: tkt (QU667_04860), QU667_05325, QU667_05330.
7. Sedoheptulose 7-phosphate + D-Glyceraldehyde 3-phosphate <=> D-Erythrose 4-phosphate + D-Fructose 6-phosphate. Reaction R08575. No gene is listed for this step.
8. D-Erythrose 4-phosphate + D-Xylulose 5-phosphate <=> D-Fructose 6-phosphate + D-Glyceraldehyde 3-phosphate. D-Fructose 6-phosphate + D-Glyceraldehyde 3-phosphate <=> D-Erythrose 4-phosphate + D-Xylulose 5-phosphate (R01067, EC 2.2.1.1). Catalysed by transketolase: tkt, QU667_05325, QU667_05330.
9. D-Fructose 6-phosphate <=> alpha-D-Glucose 6-phosphate. alpha-D-Glucose 6-phosphate <=> D-Fructose 6-phosphate (R13199, EC 5.3.1.9). Catalysed by glucose-6-phosphate isomerase: QU667_02635.
10. alpha-D-Glucose 6-phosphate <=> beta-D-Glucose 6-phosphate (R02739, EC 5.3.1.9). Catalysed by glucose-6-phosphate isomerase: QU667_02635.

[Formaldehyde assimilation, ribulose monophosphate pathway (module M00345, partly present)]
1. D-Ribulose 5-phosphate + Formaldehyde <=> D-arabino-Hex-3-ulose 6-phosphate. Reaction R05338. No gene is listed for this step.
2. D-arabino-Hex-3-ulose 6-phosphate <=> D-Fructose 6-phosphate. Reaction R05339. No gene is listed for this step.
3. D-Fructose 6-phosphate => D-Fructose 1,6-bisphosphate. ATP + D-Fructose 6-phosphate <=> ADP + D-Fructose 1,6-bisphosphate (R00756, EC 2.7.1.11). Catalysed by 6-phosphofructokinase 1: pfkA (QU667_01565), pfkA (QU667_11455); ATP-dependent phosphofructokinase / diphosphate-dependent phosphofructokinase: pfp (QU667_03020).
4. D-Fructose 1,6-bisphosphate <=> D-Glyceraldehyde 3-phosphate. D-Fructose 1,6-bisphosphate <=> Glycerone phosphate + D-Glyceraldehyde 3-phosphate (R01068, EC 4.1.2.13). Catalysed by fructose-bisphosphate aldolase, class I: QU667_01235; fructose-bisphosphate aldolase, class II: fba (QU667_05410).

[Further reactions]
D-Ribose 5-phosphate <=> 5-Phospho-alpha-D-ribose 1-diphosphate. ATP + D-Ribose 5-phosphate <=> AMP + 5-Phospho-alpha-D-ribose 1-diphosphate (R01049, EC 2.7.6.1). Catalysed by ribose-phosphate pyrophosphokinase: QU667_07350.
D-Fructose 6-phosphate <=> D-Fructose 1,6-bisphosphate. Diphosphate + D-Fructose 6-phosphate <=> Orthophosphate + D-Fructose 1,6-bisphosphate (R00764, EC 2.7.1.90). Catalysed by ATP-dependent phosphofructokinase / diphosphate-dependent phosphofructokinase: pfp.
D-Fructose 1,6-bisphosphate => D-Fructose 6-phosphate. D-Fructose 1,6-bisphosphate + H2O <=> D-Fructose 6-phosphate + Orthophosphate (R00762, EC 3.1.3.11). Catalysed by fructose-1,6-bisphosphatase III: QU667_07850.
alpha-D-Glucose 6-phosphate <=> beta-D-Fructose 6-phosphate (R02740, EC 5.3.1.9). Catalysed by glucose-6-phosphate isomerase: QU667_02635.
D-Glycerate => 2-Phospho-D-glycerate. D-Glycerate + ATP <=> 2-Phospho-D-glycerate + ADP (R08572, EC 2.7.1.165). Catalysed by glycerate 2-kinase: QU667_00475.
alpha-D-Ribose 1-phosphate <=> D-Ribose 5-phosphate (R01057, EC 5.4.2.7). Catalysed by phosphopentomutase: QU667_10680.
2-Deoxy-D-ribose 1-phosphate <=> 2-Deoxy-D-ribose 5-phosphate (R02749, EC 5.4.2.7). Catalysed by phosphopentomutase: QU667_10680.
2-Deoxy-D-ribose 5-phosphate <=> D-Glyceraldehyde 3-phosphate. 2-Deoxy-D-ribose 5-phosphate <=> D-Glyceraldehyde 3-phosphate + Acetaldehyde (R01066, EC 4.1.2.4). Catalysed by deoxyribose-phosphate aldolase: deoC (QU667_04855), deoC (QU667_05935).

[Modules complete in this genome]
PRPP biosynthesis, ribose-5P => PRPP (M00005)
